Organism: Pseudogracilibacillus auburnensis. Proteins placed by automatic annotation (unreviewed entries).

Sub-pathway: CTP from cytidine
Step 1 of 3: uridine/cytidine kinase (EC 2.7.1.48). Genes: udk (DFR56_10840, A0A2V3VX53)
  cytidine + ATP = CMP + ADP + H(+) [RHEA:24674]
  uridine + ATP = UMP + ADP + H(+) [RHEA:16825]

Pathway: CTP biosynthesis via salvage pathway (pyrimidine metabolism) in Pseudogracilibacillus auburnensis.
